# Selenocompound metabolism - Rhizobium acidisoli
KEGG pathway rad00450
Organism: Rhizobium acidisoli (Prokaryotes > Bacteria > Alphaproteobacteria > Rhizobium)
The steps and any description are KEGG's general ones. This genome's genes are matched to them by orthology.
Class: Metabolism > Metabolism of other amino acids

Reactions:
  L-Selenocysteine => L-Alanine + Hydrogen selenide. L-Selenocysteine + Reduced acceptor <=> Hydrogen selenide + L-Alanine + Acceptor (R03599, EC 4.4.1.16). Catalysed by cysteine desulfurase / selenocysteine lyase: CO657_09525.
  Selenate => Adenylyl selenate. ATP + Selenate <=> Diphosphate + Adenylyl selenate (R04929, EC 2.7.7.4). Catalysed by sulfate adenylyltransferase subunit 1: cysN (CO657_04125); sulfate adenylyltransferase subunit 2: cysD (CO657_04130).
  L-Selenocystathionine => Selenohomocysteine. L-Selenocystathionine + H2O <=> Selenohomocysteine + Ammonia + Pyruvate (R04941, EC 4.4.1.13). Catalysed by cysteine-S-conjugate beta-lyase: CO657_07975.
  Selenohomocysteine => L-Selenomethionine. Selenohomocysteine + 5-Methyltetrahydropteroyltri-L-glutamate <=> L-Selenomethionine + Tetrahydropteroyltri-L-glutamate (R09365, EC 2.1.1.13). Catalysed by 5-methyltetrahydrofolate--homocysteine methyltransferase: CO657_13465.
  L-Selenomethionine => Methaneselenol. L-Selenomethionine + H2O <=> Methaneselenol + Ammonia + 2-Oxobutanoate (R04770, EC 4.4.1.11). Catalysed by methionine-gamma-lyase: CO657_28265.
  L-Selenomethionine => Selenomethionyl-tRNA(Met). ATP + L-Selenomethionine + tRNA(Met) <=> AMP + Diphosphate + Selenomethionyl-tRNA(Met) (R04773, EC 6.1.1.10). Catalysed by methionyl-tRNA synthetase: CO657_02985, CO657_09025.
  Selenite => Hydrogen selenide. Hydrogen selenide + 3 NADP+ + 3 H2O <=> Selenite + 3 NADPH + 5 H+ (R03596, EC 1.8.1.9). Catalysed by thioredoxin reductase (NADPH): trxB (CO657_13920), CO657_31355.
  Methylselenic acid => Methaneselenol. 2 NADPH + 2 H+ + Methylselenic acid <=> 2 NADP+ + 2 H2O + Methaneselenol (R09372, EC 1.8.1.9). Catalysed by thioredoxin reductase (NADPH): trxB, CO657_31355.
